# Cell wall organisation > sporopollenin > biosynthesis > transcriptional key regulator (MS188)

Organism: Allium sativum
Source: MapMan bin assignment (PLAZA 5.0)

Genes assigned to this bin (1):
- Asa4G05767

Identifier: 21.8.1.2
Parent bin: Cell wall organisation > sporopollenin > biosynthesis
